Fatty acid beta-oxidation in Streptomyces rubellomurinus

Class: Lipid metabolism. Proteins placed by automatic annotation (unreviewed entries).

Member: 3-hydroxyacyl-CoA dehydrogenase (EC 1.1.1.35). Genes: VM95_32745 (A0A0F2T7Z0), VM95_16400 (A0A0F2TDC2)
  a (3S)-3-hydroxyacyl-CoA + NAD(+) = a 3-oxoacyl-CoA + NADH + H(+) [RHEA:22432]
